Methane metabolism - Serratia surfactantfaciens
KEGG pathway ssur00680
Organism: Serratia surfactantfaciens (Prokaryotes > Bacteria > Enterobacteria > Serratia)
Genes are placed on KEGG's reference pathway by orthology. The organism may not use every step.
Only part of this genome's gene assignments is listed here.
Class: Metabolism > Energy metabolism

Formaldehyde assimilation, xylulose monophosphate pathway (module M00344, partly present):
1) Formaldehyde => Glycerone. Reaction R01440.
2) Glycerone => Glycerone phosphate. Reaction R01011.
3) Glycerone phosphate <=> D-Fructose 1,6-bisphosphate. D-Fructose 1,6-bisphosphate <=> Glycerone phosphate + D-Glyceraldehyde 3-phosphate (R01068, EC 4.1.2.13). Catalysed by fructose-bisphosphate aldolase, class II: ATE40_016950; fructose-bisphosphate aldolase, class I: ATE40_014995.
4) D-Fructose 1,6-bisphosphate => D-Fructose 6-phosphate. D-Fructose 1,6-bisphosphate + H2O <=> D-Fructose 6-phosphate + Orthophosphate (R00762, EC 3.1.3.11). Catalysed by fructose-1,6-bisphosphatase II: ATE40_020250; fructose-1,6-bisphosphatase I: ATE40_022720.

Further reactions:
  Glycine => L-Serine. 5,10-Methylenetetrahydrofolate + Glycine + H2O <=> Tetrahydrofolate + L-Serine (R00945, EC 2.1.2.1). Catalysed by glycine hydroxymethyltransferase: ATE40_015325.
  2-Phospho-D-glycerate <=> Phosphoenolpyruvate. 2-Phospho-D-glycerate <=> Phosphoenolpyruvate + H2O (R00658, EC 4.2.1.11). Catalysed by enolase 1/2/3: ATE40_000560, ATE40_008815, ATE40_015070.
  Phosphoenolpyruvate => Oxaloacetate. Orthophosphate + Oxaloacetate <=> H2O + Phosphoenolpyruvate + CO2 (R00345, EC 4.1.1.31). Catalysed by phosphoenolpyruvate carboxylase: ATE40_020170.
  Oxaloacetate => (S)-Malate. (S)-Malate + NAD+ <=> Oxaloacetate + NADH + H+ (R00342, EC 1.1.1.37). Catalysed by malate dehydrogenase: ATE40_022745.
  Acetate <=> Acetyl phosphate. ATP + Acetate <=> ADP + Acetyl phosphate (R00315, EC 2.7.2.1). Catalysed by acetate kinase: ATE40_013745.
  Acetyl phosphate <=> Acetyl-CoA. Acetyl-CoA + Orthophosphate <=> CoA + Acetyl phosphate (R00230, EC 2.3.1.8). Catalysed by phosphate acetyltransferase: ATE40_013750.
  Acetate <=> Acetyl-CoA. ATP + Acetate + CoA <=> AMP + Diphosphate + Acetyl-CoA (R00235, EC 6.2.1.1). Catalysed by acetyl-CoA synthetase: ATE40_022255.
  (2R)-3-Sulfolactate => 3-Sulfopyruvate. (2R)-3-Sulfolactate + NAD+ <=> 3-Sulfopyruvate + NADH + H+ (R07136, EC 1.1.1.37). Catalysed by malate dehydrogenase: ATE40_022745.
  D-Fructose 6-phosphate => D-Fructose 1,6-bisphosphate. ATP + D-Fructose 6-phosphate <=> ADP + D-Fructose 1,6-bisphosphate (R00756, EC 2.7.1.11). Catalysed by 6-phosphofructokinase 1: ATE40_020290.
  L-Serine => 5,10-Methylenetetrahydromethanopterin. L-Serine + 5,6,7,8-Tetrahydromethanopterin <=> 5,10-Methylenetetrahydromethanopterin + Glycine + H2O (R09099, EC 2.1.2.1). Catalysed by glycine hydroxymethyltransferase: ATE40_015325.
  2-Phospho-D-glycerate <=> 3-Phospho-D-glycerate (R01518, EC 5.4.2.11, 5.4.2.12). Catalysed by 2,3-bisphosphoglycerate-dependent phosphoglycerate mutase: gpmA (ATE40_003060); 2,3-bisphosphoglycerate-independent phosphoglycerate mutase: ATE40_020355; 2,3-bisphosphoglycerate-dependent phosphoglycerate mutase: ATE40_023905.
  Formate => CO2. Formate + NAD+ <=> H+ + CO2 + NADH (R00519, EC 1.17.1.9). Catalysed by formate dehydrogenase major subunit: ATE40_021085, ATE40_021090; formate dehydrogenase iron-sulfur subunit: ATE40_021095; formate dehydrogenase subunit gamma: ATE40_021100.
  Pyruvate => Phosphoenolpyruvate. ATP + Pyruvate + H2O <=> AMP + Phosphoenolpyruvate + Orthophosphate (R00199, EC 2.7.9.2). Catalysed by pyruvate, water dikinase: ATE40_007725.
  S-(Hydroxymethyl)glutathione => S-Formylglutathione. S-(Hydroxymethyl)glutathione + NAD+ <=> S-Formylglutathione + NADH + H+ (R06983, EC 1.1.1.284). Catalysed by S-(hydroxymethyl)glutathione dehydrogenase / alcohol dehydrogenase: ATE40_004480.

Other genes on the map:
  ATE40_013175: cytochrome C [K03532]
